Galactose metabolism in Marinobacterium mangrovicola

Class: Carbohydrate metabolism. Proteins placed by automatic annotation (unreviewed entries).

Member: UDP-glucose 4-epimerase (EC 5.1.3.2). Genes: CLV83_1990 (A0A4R1GJ27), CLV83_2116 (A0A4V2PE12)
  UDP-alpha-D-glucose = UDP-alpha-D-galactose [RHEA:22168]
